AGORA2 Actinomyces johnsonii F0542: Exchange/demand reaction
Organism: Actinomyces johnsonii F0542
135 reactions and 100 genes.

1. Demand for ATP, Cytosolic (DM_atp_c_)
   ATP + H2O → ADP + H+ + phosphate  (cytosol)

2. DNA replication (dreplication)
   → DNA replication  (cytosol)
   Genes: HMPREF1979_RS04400 and HMPREF1979_RS08245 and unknown gene and HMPREF1979_RS04055 and unknown genes and HMPREF1979_RS10845 and HMPREF1979_RS05695 and HMPREF1979_RS10160 and unknown genes and HMPREF1979_RS10840 and (HMPREF1979_RS05030 or HMPREF1979_RS07290) and HMPREF1979_RS06260 and HMPREF1979_RS06265 and HMPREF1979_RS07940 and HMPREF1979_RS14315 and HMPREF1979_RS04695 and (HMPREF1979_RS01125 or HMPREF1979_RS07830 or HMPREF1979_RS10690) and HMPREF1979_RS10165 and unknown genes and HMPREF1979_RS12890

3. Protein biosynthesis (pbiosynthesis)
   → Protein biosynthesis  (cytosol)
   Genes: HMPREF1979_RS02365 and unknown genes and HMPREF1979_RS13755 and HMPREF1979_RS09905 and HMPREF1979_RS04360 and HMPREF1979_RS05565 and unknown gene and HMPREF1979_RS02370 and HMPREF1979_RS01810 and HMPREF1979_RS02740 and HMPREF1979_RS05590 and HMPREF1979_RS03195 and HMPREF1979_RS02745 and HMPREF1979_RS02375 and HMPREF1979_RS06615 and HMPREF1979_RS06830 and HMPREF1979_RS05555 and unknown gene and HMPREF1979_RS02390 and unknown gene and HMPREF1979_RS05605 and HMPREF1979_RS02420 and HMPREF1979_RS10465 and (HMPREF1979_RS05495 or HMPREF1979_RS12545) and HMPREF1979_RS00705 and HMPREF1979_RS12470 and HMPREF1979_RS08030 and HMPREF1979_RS12465 and HMPREF1979_RS06545 and HMPREF1979_RS06685 and HMPREF1979_RS12275 and HMPREF1979_RS13555 and HMPREF1979_RS07040 and (HMPREF1979_RS12550 or HMPREF1979_RS03995) and HMPREF1979_RS13560 and HMPREF1979_RS11250 and HMPREF1979_RS02360 and HMPREF1979_RS04660 and HMPREF1979_RS05490 and HMPREF1979_RS05485 and HMPREF1979_RS12605 and unknown gene and HMPREF1979_RS05475 and HMPREF1979_RS00700 and HMPREF1979_RS01785 and HMPREF1979_RS10050 and HMPREF1979_RS05600 and unknown gene and HMPREF1979_RS05560 and HMPREF1979_RS13630 and HMPREF1979_RS02425 and HMPREF1979_RS06375 and HMPREF1979_RS13890 and HMPREF1979_RS02380 and HMPREF1979_RS06550 and HMPREF1979_RS05580 and (HMPREF1979_RS09340 or HMPREF1979_RS04945) and HMPREF1979_RS05595 and HMPREF1979_RS10045 and HMPREF1979_RS05575 and HMPREF1979_RS10170 and unknown gene and HMPREF1979_RS05550 and HMPREF1979_RS05545 and HMPREF1979_RS02735 and HMPREF1979_RS11245 and (HMPREF1979_RS08500 or HMPREF1979_RS09335) and HMPREF1979_RS00625 and HMPREF1979_RS05585 and HMPREF1979_RS10960 and HMPREF1979_RS03200 and HMPREF1979_RS02385 and HMPREF1979_RS03270 and HMPREF1979_RS05570 and HMPREF1979_RS07895

4. RNA transcription (rtranscription)
   → RNA transcription  (cytosol)
   Genes: unknown gene and HMPREF1979_RS05480 and HMPREF1979_RS10250 and HMPREF1979_RS04745 and unknown gene and HMPREF1979_RS12460 and HMPREF1979_RS12455 and HMPREF1979_RS10175 and HMPREF1979_RS01795 and HMPREF1979_RS01950 and unknown genes and HMPREF1979_RS02860

Boundary reactions, cytosol, leaves the system: 4-Hydroxy-benzyl alcohol; 5-deoxyribose; Hydroquinone; teichuronic acid (GlcA + GalNac, 45 repeating unit).

Boundary reactions, cytosol, both ways: 4,5-dihydroxy-2,3-pentanedione; Produced biomass; Peptidoglycan polymer (n-1 subunits).

Boundary reactions, extracellular space, both ways: meso-2,6-Diaminoheptanedioate; 4-hydroxybenzoate; L-cysteate(1-); Acetate; N-acetyl-D-glucosamine; D-alanine; L-alanine; L-alanyl-L-aspartate; L-alanyl-L-glutamine; L-alanyl-L-glutamate; L-alanylglycine; L-alanyl-L-histidine; L-alanyl-L-leucine; L-alanyl-L-threonine; Allantoin; L-arabinose; Arbutin; L-arginine; L-aspartate; Biotin; butanesulfonate; calcium(2+); Cadmium; L-cysteinylglycine; Choline; Citrate; Chloride; Carbon dioxide; Co2+; cytosine; Cu2+; Dextrin; ethanesulfonate; Fe2+; Fe3+; Folate; Formate; D-Fructose; Fumarate; galactitol; D-Glucosamine; D-glucose; L-glutamate; Glycine; Glycyl-L-asparagine; Glycyl-L-aspartate; glycine betaine; Glycerol; Glycerol 3-phosphate; Gly-Cys; Glycyl-L-glutamine; Glycyl-L-glutamate; Glycylleucine; Glycyl-L-methionine; Glycylphenylalanine; Glycylproline; Glycyl-L-tyrosine; proton; Water; hexanesulfonate; Hg2+; Hypoxanthine; L-isoleucine; myo-inositol; Isethionic acid; potassium; D-lactate; L-lactate; L-leucine; L-lysine; Maltose; Maltohexaose; maltotriose; D-Mannose; mannotriose (beta-1,4); D-Methionine; L-methionine; L-methionyl-L-alanine; L-methionine-R-sulfoxide; L-Methionine Sulfoxide; magnesium; Mn2+; D-Mannitol; 3-(n-Morpholino)Propanesulfonic Acid; Menaquinone 7; methanesulfonate; Nitrous oxide; Sodium; Nicotinate; Ammonium; Nitric oxide; Nitrite; Nitrate; O2; octadecanoate (n-C18:0); Ornithine; Lead; Protoheme; hydrogenphosphate; Diphosphate; L-proline; Raffinose; Riboflavin; Salicin; D-glucitol; D-serine; L-serine; Siroheme; sulfate; Spermidine; Stachyose; Succinate; Sucrose; sulfoacetate; Taurine; Thiamin; Trehalose; L-tryptophan; L-tyrosine; uracil; Urea; L-valine; aldehydo-D-xylose; Zinc.